# RNA polymerase - Streptococcus intermedius JTH08
KEGG pathway sie03020
Organism: Streptococcus intermedius JTH08 (Prokaryotes > Bacteria > Bacilli > Streptococcus)
Derived from the reference map by orthology, which does not show that the pathway is active here.
Class: Genetic Information Processing > Transcription

Genes:
* rpoB (SCIM_1506): DNA-directed RNA polymerase I beta subunit [K03043; EC 2.7.7.6]
* rpoC (SCIM_1505): DNA-directed RNA polymerase I beta' subunit [K03046; EC 2.7.7.6]
* rpoA (SCIM_1529): DNA-directed RNA polymerase alpha chain [K03040; EC 2.7.7.6]
* rpoZ (SCIM_0368): DNA-directed RNA polymerase omega subunit homolog [K03060; EC 2.7.7.6]
* rpoE (SCIM_1329): DNA-directed RNA polymerase delta subunit [K03048]
